# Two-component system - Rufibacter tibetensis
KEGG pathway rti02020
Organism: Rufibacter tibetensis (Prokaryotes > Bacteria > Bacteroidota > Rufibacter)
Projected from a reference pathway through KEGG orthologs, so not all of it need apply to this organism.
Class: Environmental Information Processing > Signal transduction

Interactions and regulation (reference wiring, genes placed by orthology):
Key: -> activation, -| inhibition, => induced expression, =| repressed expression, --- binding, -+- dissociation, ..> indirect effect, -/- lost interaction, ... state change.
Orthophosphate is linked to DC20_11950 [phoR] (relation type not given)
DC20_11950 [phoR] -> DC20_02240 [phoB1]/DC20_11955 [phoB1] (phosphorylation)
DC20_02240 [phoB1]/DC20_11955 [phoB1] => DC20_16165 [phoD]/DC20_21865 [phoD]
the complex of DC20_20005 [cheA] + DC20_20020 [cheW] -> DC20_20015 [cheY]; DC20_14550 [cheB]/DC20_14545 [cheBR] (phosphorylation)

Genes:
DC20_11950: alkaline phosphatase [K07636; EC 2.7.13.3]
DC20_02240: transcriptional regulator [K07658]
DC20_11955: ArsR family transcriptional regulator [K07658]
DC20_16165: alkaline phosphatase [K01113; EC 3.1.3.1]
DC20_21865: alkaline phosphatase [K01113; EC 3.1.3.1]
DC20_04215: protein sphX [K02040]
DC20_20810: hypothetical protein [K09474; EC 3.1.3.2]
DC20_11850: deoxyribonuclease HsdR [K04771; EC 3.4.21.107]
DC20_20435: hypothetical protein [K07796]
DC20_20440: hypothetical protein [K07798]
DC20_20445: hypothetical protein [K07798]
DC20_20430: metal transporter [K07787]
DC20_01850: cytochrome oxidase assembly protein [K02259; EC 1.17.99.9]
DC20_03005: chromosomal replication initiation protein [K02313]
DC20_08610: hypothetical protein [K08641; EC 3.4.13.22]
DC20_07530: histidine kinase [K13533; EC 2.7.13.3]
DC20_17825: glutamine synthetase [K01915; EC 6.3.1.2]
DC20_07750: AAA family ATPase [K07713]
DC20_19785: AAA family ATPase [K07713]
DC20_21000: acetyl-CoA acetyltransferase [K00626; EC 2.3.1.9]
DC20_06815: RNA polymerase sigma-54 factor [K03092]
DC20_14545: hypothetical protein [K13924; EC 2.1.1.80, 3.1.1.61]
DC20_20020: chemotaxis protein CheW [K03408]
DC20_20005: histidine kinase [K03407; EC 2.7.13.3]
DC20_20015: histidine kinase [K03413]
DC20_14550: hypothetical protein [K03412; EC 3.1.1.61, 3.5.1.44]
DC20_08860: hypothetical protein [K11354; EC 2.7.13.3]
DC20_00010: histidine kinase [K11443]
DC20_05330: hypothetical protein [K08738]
DC20_02205: transporter [K12340]
DC20_05700: hypothetical protein [K12340]
DC20_09565: hypothetical protein [K12340]
DC20_12365: hypothetical protein [K12340]
DC20_14830: hypothetical protein [K12340]
DC20_14920: hypothetical protein [K12340]
DC20_18380: hypothetical protein [K12340]
DC20_11235: hypothetical protein [K01991]
DC20_20805: sugar transporter [K01991]
DC20_11240: hypothetical protein [K16692; EC 2.7.10.3]
DC20_20800: hypothetical protein [K16692; EC 2.7.10.3]
DC20_05890: pectin esterase [K01051; EC 3.1.1.11]
DC20_15305: pectin esterase [K01051; EC 3.1.1.11]
DC20_15315: pectin esterase [K01051; EC 3.1.1.11]
DC20_05220: cellulase [K01179; EC 3.2.1.4]
DC20_05235: glycoside hydrolase [K01179; EC 3.2.1.4]
DC20_06385: glycoside hydrolase [K01179; EC 3.2.1.4]
DC20_12305: glycoside hydrolase [K01179; EC 3.2.1.4]
DC20_15980: hypothetical protein [K01179; EC 3.2.1.4]
DC20_16535: glycosyl hydrolase family 5 [K01179; EC 3.2.1.4]
DC20_20840: glycoside hydrolase [K01179; EC 3.2.1.4]
DC20_20250: hypothetical protein [K23514]
DC20_20255: hypothetical protein [K07165]
